A KEGG organism pathway
Organism: Microcoleus vaginatus (Prokaryotes > Bacteria > Cyanobacteriota > Microcoleus)
Genes are placed on KEGG's reference pathway by orthology. The organism may not use every step.

Reactions
- gamma-L-Glutamyl-L-cysteine => Glutathione. ATP + gamma-L-Glutamyl-L-cysteine + Glycine <=> ADP + Orthophosphate + Glutathione (R00497, EC 6.3.2.3). Catalysed by glutathione synthase: gshB (D0A34_21455).
- 5-Oxoproline => L-Glutamate. ATP + 5-Oxoproline + 2 H2O <=> ADP + Orthophosphate + L-Glutamate (R00251, EC 3.5.2.9). Catalysed by 5-oxoprolinase (ATP-hydrolysing): D0A34_01645.
- NADPH + Glutathione disulfide => NADP+ + Glutathione. 2 Glutathione + NADP+ <=> Glutathione disulfide + NADPH + H+ (R00115, EC 1.8.1.7). Catalysed by glutathione reductase (NADPH): gor (D0A34_04600).
- Glutathione => Glutathione disulfide. Hydrogen peroxide + 2 Glutathione <=> Glutathione disulfide + 2 H2O (R00274, EC 1.11.1.9). Catalysed by glutathione peroxidase: D0A34_12490.
- Glutathione => Cys-Gly + L-Glutamate. Glutathione + H2O <=> Cys-Gly + L-Glutamate (R00494, EC 3.4.19.13). Catalysed by gamma-glutamyltranspeptidase / glutathione hydrolase: ggt (D0A34_23370).
- Cys-Gly => Glycine + L-Cysteine. Cys-Gly + H2O <=> L-Cysteine + Glycine (R00899, EC 3.4.11.1, 3.4.11.2). Catalysed by leucyl aminopeptidase: D0A34_14615; aminopeptidase N: D0A34_14305.
- Glutathione + L-Amino acid => (5-L-Glutamyl)-L-amino acid + Cys-Gly. Glutathione + L-Amino acid <=> Cys-Gly + (5-L-Glutamyl)-L-amino acid (R01262, EC 2.3.2.2). Catalysed by gamma-glutamyltranspeptidase / glutathione hydrolase: ggt.
- RX + Glutathione => R-S-Glutathione. RX + Glutathione <=> Halide + R-S-Glutathione (R03522, EC 2.5.1.18). Catalysed by glutathione S-transferase: D0A34_22845, D0A34_01930, D0A34_04435, D0A34_05555, D0A34_05965, D0A34_06415, D0A34_08435.
- R-S-Glutathione => R-S-Cysteinylglycine + L-Glutamate. R-S-Glutathione + H2O <=> R-S-Cysteinylglycine + L-Glutamate (R03916, EC 2.3.2.2). Catalysed by gamma-glutamyltranspeptidase / glutathione hydrolase: ggt.
- R-S-Cysteinylglycine => S-Substituted L-cysteine + Glycine. R-S-Cysteinylglycine + H2O <=> S-Substituted L-cysteine + Glycine (R04951, EC 3.4.11.1, 3.4.11.2). Catalysed by leucyl aminopeptidase: D0A34_14615; aminopeptidase N: D0A34_14305.
- Glutathione => Glutathione disulfide. 2 Glutathione + ROOH <=> Glutathione disulfide + H2O + ROH (R12578, EC 1.11.1.27). Catalysed by glutathione-dependent peroxiredoxin: D0A34_22585.
- NADP+ => NADPH. Isocitrate + NADP+ <=> 2-Oxoglutarate + CO2 + NADPH + H+ (R00267, EC 1.1.1.42). Catalysed by isocitrate dehydrogenase: D0A34_10615.
- NADP+ => NADPH. 6-Phospho-D-gluconate + NADP+ <=> D-Ribulose 5-phosphate + CO2 + NADPH + H+ (R01528, EC 1.1.1.44). Catalysed by 6-phosphogluconate dehydrogenase: gnd (D0A34_16620).
- NADP+ => NADPH. beta-D-Glucose 6-phosphate + NADP+ <=> D-Glucono-1,5-lactone 6-phosphate + NADPH + H+ (R02736, EC 1.1.1.363, 1.1.1.49). Catalysed by glucose-6-phosphate 1-dehydrogenase: D0A34_17540.
- Putrescine => Spermidine. S-Adenosylmethioninamine + Putrescine <=> 5'-Methylthioadenosine + Spermidine (R01920, EC 2.5.1.16). Catalysed by spermidine synthase: D0A34_12990, D0A34_11920.
- Cadaverine => Aminopropylcadaverine. S-Adenosylmethioninamine + Cadaverine <=> 5'-Methylthioadenosine + Aminopropylcadaverine (R08359, EC 2.5.1.16). Catalysed by spermidine synthase: D0A34_12990, D0A34_11920.

The pathway described above: Glutathione metabolism - Microcoleus vaginatus
KEGG pathway mvag00480
Class: Metabolism > Metabolism of other amino acids
